Organism: Dichotomicrobium thermohalophilum. Proteins placed by automatic annotation (unreviewed entries).

Sub-pathway: L-seryl-tRNA(Sec) from L-serine and tRNA(Sec)
Step 1 of 1: serine--tRNA ligase (EC 6.1.1.11). Genes: serS (BXY53_0724, A0A397QC29)
  tRNA(Ser) + L-serine + ATP = L-seryl-tRNA(Ser) + AMP + diphosphate + H(+) [RHEA:12292]
  tRNA(Sec) + L-serine + ATP = L-seryl-tRNA(Sec) + AMP + diphosphate + H(+) [RHEA:42580]

Pathway: selenocysteinyl-tRNA(Sec) biosynthesis (aminoacyl-trna biosynthesis) in Dichotomicrobium thermohalophilum.
